One subsystem of ecHumanGEM (ecModels, model), a genome-scale metabolic model of Homo sapiens: 311 reactions and 7 genes (part 1 of 2).

1. HMR_2778
   L-carnitine [cytosol] + O-acetylcarnitine [endoplasmic reticulum] -> L-carnitine [endoplasmic reticulum] + O-acetylcarnitine [cytosol]
   Genes: SLC22A5

2. HMR_2825
   L-carnitine [endoplasmic reticulum] + L-oleoylcarnitine [cytosol] -> L-carnitine [cytosol] + L-oleoylcarnitine [endoplasmic reticulum]
   Genes: SLC22A5

3. HMR_2783
   L-carnitine [cytosol] + malonyl-carnitin [endoplasmic reticulum] -> L-carnitine [endoplasmic reticulum] + malonyl-carnitin [cytosol]
   Genes: SLC25A20 or SLC25A29

4. HMR_2829
   (9E)-octadecenoylcarnitine [cytosol] + L-carnitine [endoplasmic reticulum] -> (9E)-octadecenoylcarnitine [endoplasmic reticulum] + L-carnitine [cytosol]
   Genes: SLC22A5

5. (No1)
   (9E)-octadecenoylcarnitine [endoplasmic reticulum] + CoA [endoplasmic reticulum] + 7.215e-06 prot_P43155 [cytosol] -> (9E)-octadecenoyl-CoA [endoplasmic reticulum] + L-carnitine [endoplasmic reticulum]
   Genes: CRAT

6. HMR_2833
   (6Z,9Z)-octadecadienoylcarnitine [cytosol] + L-carnitine [endoplasmic reticulum] -> (6Z,9Z)-octadecadienoylcarnitine [endoplasmic reticulum] + L-carnitine [cytosol]
   Genes: SLC22A5

7. (No1)
   (6Z,9Z)-octadecadienoylcarnitine [endoplasmic reticulum] + CoA [endoplasmic reticulum] + 7.215e-06 prot_P43155 [cytosol] -> (6Z,9Z)-octadecadienoyl-CoA [endoplasmic reticulum] + L-carnitine [endoplasmic reticulum]
   Genes: CRAT

8. HMR_2845
   (8Z,11Z)-eicosadienoylcarnitine [cytosol] + L-carnitine [endoplasmic reticulum] -> (8Z,11Z)-eicosadienoylcarnitine [endoplasmic reticulum] + L-carnitine [cytosol]
   Genes: SLC22A5

9. (reversible)
   (8Z,11Z)-eicosadienoylcarnitine [endoplasmic reticulum] + L-carnitine [cytosol] -> (8Z,11Z)-eicosadienoylcarnitine [cytosol] + L-carnitine [endoplasmic reticulum]
   Genes: SLC22A5

10. HMR_2847
   (5Z,8Z,11Z)-eicosatrienoylcarnitine [cytosol] + L-carnitine [endoplasmic reticulum] -> (5Z,8Z,11Z)-eicosatrienoylcarnitine [endoplasmic reticulum] + L-carnitine [cytosol]
   Genes: SLC22A5

11. (reversible)
   (5Z,8Z,11Z)-eicosatrienoylcarnitine [endoplasmic reticulum] + L-carnitine [cytosol] -> (5Z,8Z,11Z)-eicosatrienoylcarnitine [cytosol] + L-carnitine [endoplasmic reticulum]
   Genes: SLC22A5

12. HMR 2861
   (6Z,9Z,12Z,15Z)-octadecatetraenoylcarnitine [cytosol] + L-carnitine [endoplasmic reticulum] -> (6Z,9Z,12Z,15Z)-octadecatetraenoylcarnitine [endoplasmic reticulum] + L-carnitine [cytosol]
   Genes: SLC22A5

13. (reversible)
   (6Z,9Z,12Z,15Z)-octadecatetraenoylcarnitine [endoplasmic reticulum] + L-carnitine [cytosol] -> (6Z,9Z,12Z,15Z)-octadecatetraenoylcarnitine [cytosol] + L-carnitine [endoplasmic reticulum]
   Genes: SLC22A5

14. HMR_2863
   (8Z,11Z,14Z,17Z)-eicosatetraenoylcarnitine [cytosol] + L-carnitine [endoplasmic reticulum] -> (8Z,11Z,14Z,17Z)-eicosatetraenoylcarnitine [endoplasmic reticulum] + L-carnitine [cytosol]
   Genes: SLC22A5

15. (reversible)
   (8Z,11Z,14Z,17Z)-eicosatetraenoylcarnitine [endoplasmic reticulum] + L-carnitine [cytosol] -> (8Z,11Z,14Z,17Z)-eicosatetraenoylcarnitine [cytosol] + L-carnitine [endoplasmic reticulum]
   Genes: SLC22A5

16. HMR 2865
   (5Z,8Z,11Z,14Z,17Z)-eicosapentaenoylcarnitine [cytosol] + L-carnitine [endoplasmic reticulum] -> (5Z,8Z,11Z,14Z,17Z)-eicosapentaenoylcarnitine [endoplasmic reticulum] + L-carnitine [cytosol]
   Genes: SLC22A5

17. (reversible)
   (5Z,8Z,11Z,14Z,17Z)-eicosapentaenoylcarnitine [endoplasmic reticulum] + L-carnitine [cytosol] -> (5Z,8Z,11Z,14Z,17Z)-eicosapentaenoylcarnitine [cytosol] + L-carnitine [endoplasmic reticulum]
   Genes: SLC22A5

18. HMR_2867
   (7Z,10Z,13Z,16Z,19Z)-docosapentaenoylcarnitine [cytosol] + L-carnitine [endoplasmic reticulum] -> (7Z,10Z,13Z,16Z,19Z)-docosapentaenoylcarnitine [endoplasmic reticulum] + L-carnitine [cytosol]
   Genes: SLC22A5

19. (reversible)
   (7Z,10Z,13Z,16Z,19Z)-docosapentaenoylcarnitine [endoplasmic reticulum] + L-carnitine [cytosol] -> (7Z,10Z,13Z,16Z,19Z)-docosapentaenoylcarnitine [cytosol] + L-carnitine [endoplasmic reticulum]
   Genes: SLC22A5

20. HMR_2871
   (11Z,14Z,17Z)-eicosatrienoylcarnitine [cytosol] + L-carnitine [endoplasmic reticulum] -> (11Z,14Z,17Z)-eicosatrienoylcarnitine [endoplasmic reticulum] + L-carnitine [cytosol]
   Genes: SLC22A5

21. (reversible)
   (11Z,14Z,17Z)-eicosatrienoylcarnitine [endoplasmic reticulum] + L-carnitine [cytosol] -> (11Z,14Z,17Z)-eicosatrienoylcarnitine [cytosol] + L-carnitine [endoplasmic reticulum]
   Genes: SLC22A5

22. HMR_2873
   13,16,19-docosatrienoylcarnitine [cytosol] + L-carnitine [endoplasmic reticulum] -> 13,16,19-docosatrienoylcarnitine [endoplasmic reticulum] + L-carnitine [cytosol]
   Genes: SLC22A5

23. (reversible)
   13,16,19-docosatrienoylcarnitine [endoplasmic reticulum] + L-carnitine [cytosol] -> 13,16,19-docosatrienoylcarnitine [cytosol] + L-carnitine [endoplasmic reticulum]
   Genes: SLC22A5

24. HMR_2875
   10,13,16,19-docosatetraenoylcarnitine [cytosol] + L-carnitine [endoplasmic reticulum] -> 10,13,16,19-docosatetraenoylcarnitine [endoplasmic reticulum] + L-carnitine [cytosol]
   Genes: SLC22A5

25. (reversible)
   10,13,16,19-docosatetraenoylcarnitine [endoplasmic reticulum] + L-carnitine [cytosol] -> 10,13,16,19-docosatetraenoylcarnitine [cytosol] + L-carnitine [endoplasmic reticulum]
   Genes: SLC22A5

26. HMR_2878
   12,15,18,21-tetracosatetraenoylcarnitine [cytosol] + L-carnitine [endoplasmic reticulum] -> 12,15,18,21-tetracosatetraenoylcarnitine [endoplasmic reticulum] + L-carnitine [cytosol]
   Genes: SLC22A5

27. (reversible)
   12,15,18,21-tetracosatetraenoylcarnitine [endoplasmic reticulum] + L-carnitine [cytosol] -> 12,15,18,21-tetracosatetraenoylcarnitine [cytosol] + L-carnitine [endoplasmic reticulum]
   Genes: SLC22A5

28. HMR_2898
   (4Z,7Z,10Z,13Z,16Z)-docosapentaenoylcarnitine [cytosol] + L-carnitine [endoplasmic reticulum] -> (4Z,7Z,10Z,13Z,16Z)-docosapentaenoylcarnitine [endoplasmic reticulum] + L-carnitine [cytosol]
   Genes: SLC22A5

29. (reversible)
   (4Z,7Z,10Z,13Z,16Z)-docosapentaenoylcarnitine [endoplasmic reticulum] + L-carnitine [cytosol] -> (4Z,7Z,10Z,13Z,16Z)-docosapentaenoylcarnitine [cytosol] + L-carnitine [endoplasmic reticulum]
   Genes: SLC22A5

30. HMR_2902
   (13Z,16Z)-docosadienoylcarnitine [cytosol] + L-carnitine [endoplasmic reticulum] -> (13Z,16Z)-docosadienoylcarnitine [endoplasmic reticulum] + L-carnitine [cytosol]
   Genes: SLC22A5

31. (reversible)
   (13Z,16Z)-docosadienoylcarnitine [endoplasmic reticulum] + L-carnitine [cytosol] -> (13Z,16Z)-docosadienoylcarnitine [cytosol] + L-carnitine [endoplasmic reticulum]
   Genes: SLC22A5

32. HMR_2904
   10,13,16-docosatrienoylcarnitine [cytosol] + L-carnitine [endoplasmic reticulum] -> 10,13,16-docosatrienoylcarnitine [endoplasmic reticulum] + L-carnitine [cytosol]
   Genes: SLC22A5

33. (reversible)
   10,13,16-docosatrienoylcarnitine [endoplasmic reticulum] + L-carnitine [cytosol] -> 10,13,16-docosatrienoylcarnitine [cytosol] + L-carnitine [endoplasmic reticulum]
   Genes: SLC22A5

34. HMR_2913
   (15Z)-tetracosenoylcarnitine [cytosol] + L-carnitine [endoplasmic reticulum] -> (15Z)-tetracosenoylcarnitine [endoplasmic reticulum] + L-carnitine [cytosol]
   Genes: SLC22A5

35. (reversible)
   (15Z)-tetracosenoylcarnitine [endoplasmic reticulum] + L-carnitine [cytosol] -> (15Z)-tetracosenoylcarnitine [cytosol] + L-carnitine [endoplasmic reticulum]
   Genes: SLC22A5

36. (reversible) (arm)
   (15Z)-tetracosenoylcarnitine + CoA -> pmet_HMR_2912_REV  (cytosol)
   Genes: CPT1A or CPT1C or CPT1B

37. (reversible) (No1)
   1.4172e-07 prot_P50416 + pmet_HMR_2912_REV -> (15Z)-tetracosenoyl-CoA + L-carnitine  (cytosol)
   Genes: CPT1A

38. (arm)
   (15Z)-tetracosenoyl-CoA + L-carnitine -> pmet_HMR_2912  (cytosol)
   Genes: CPT1A or CPT1C or CPT1B

39. (No1)
   1.4172e-07 prot_P50416 + pmet_HMR_2912 -> (15Z)-tetracosenoylcarnitine + CoA  (cytosol)
   Genes: CPT1A

40. (No2)
   1.4172e-07 prot_Q8TCG5 + pmet_HMR_2912 -> (15Z)-tetracosenoylcarnitine + CoA  (cytosol)
   Genes: CPT1C

41. (No3)
   1.4172e-07 prot_Q92523 + pmet_HMR_2912 -> (15Z)-tetracosenoylcarnitine + CoA  (cytosol)
   Genes: CPT1B

42. HMR_2787
   dodecanoylcarnitine [endoplasmic reticulum] + L-carnitine [cytosol] -> dodecanoylcarnitine [cytosol] + L-carnitine [endoplasmic reticulum]
   Genes: SLC22A5

43. (reversible)
   dodecanoylcarnitine [cytosol] + L-carnitine [endoplasmic reticulum] -> dodecanoylcarnitine [endoplasmic reticulum] + L-carnitine [cytosol]
   Genes: SLC22A5

44. (No1)
   CoA [endoplasmic reticulum] + dodecanoylcarnitine [endoplasmic reticulum] + 7.215e-06 prot_P43155 [cytosol] -> lauroyl-CoA [endoplasmic reticulum] + L-carnitine [endoplasmic reticulum]
   Genes: CRAT

45. (reversible) (No1)
   lauroyl-CoA [endoplasmic reticulum] + L-carnitine [endoplasmic reticulum] + 7.215e-06 prot_P43155 [cytosol] -> CoA [endoplasmic reticulum] + dodecanoylcarnitine [endoplasmic reticulum]
   Genes: CRAT

46. HMR_2922
   (9Z,12Z,15Z,18Z,21Z)-tetracosapentaenoylcarnitine [cytosol] + L-carnitine [endoplasmic reticulum] -> (9Z,12Z,15Z,18Z,21Z)-tetracosapentaenoylcarnitine [endoplasmic reticulum] + L-carnitine [cytosol]
   Genes: SLC22A5

47. (reversible)
   (9Z,12Z,15Z,18Z,21Z)-tetracosapentaenoylcarnitine [endoplasmic reticulum] + L-carnitine [cytosol] -> (9Z,12Z,15Z,18Z,21Z)-tetracosapentaenoylcarnitine [cytosol] + L-carnitine [endoplasmic reticulum]
   Genes: SLC22A5

48. (reversible) (arm)
   (9Z,12Z,15Z,18Z,21Z)-tetracosapentaenoylcarnitine + CoA -> pmet_HMR_2921_REV  (cytosol)
   Genes: CPT1A or CPT1C or CPT1B

49. (reversible) (No1)
   1.4172e-07 prot_P50416 + pmet_HMR_2921_REV -> (9Z,12Z,15Z,18Z,21Z)-tetracosapentaenoyl-CoA + L-carnitine  (cytosol)
   Genes: CPT1A

50. (arm)
   (9Z,12Z,15Z,18Z,21Z)-tetracosapentaenoyl-CoA + L-carnitine -> pmet_HMR_2921  (cytosol)
   Genes: CPT1A or CPT1C or CPT1B

51. (No1)
   1.4172e-07 prot_P50416 + pmet_HMR_2921 -> (9Z,12Z,15Z,18Z,21Z)-tetracosapentaenoylcarnitine + CoA  (cytosol)
   Genes: CPT1A

52. (No2)
   1.4172e-07 prot_Q8TCG5 + pmet_HMR_2921 -> (9Z,12Z,15Z,18Z,21Z)-tetracosapentaenoylcarnitine + CoA  (cytosol)
   Genes: CPT1C

53. (No3)
   1.4172e-07 prot_Q92523 + pmet_HMR_2921 -> (9Z,12Z,15Z,18Z,21Z)-tetracosapentaenoylcarnitine + CoA  (cytosol)
   Genes: CPT1B

54. HMR_2789
   L-carnitine [cytosol] + tridecanoylcarnitine [endoplasmic reticulum] -> L-carnitine [endoplasmic reticulum] + tridecanoylcarnitine [cytosol]
   Genes: SLC22A5

55. HMR_2925
   (9Z,12Z,15Z,18Z)-tetracosatetraenoylcarnitine [cytosol] + L-carnitine [endoplasmic reticulum] -> (9Z,12Z,15Z,18Z)-tetracosatetraenoylcarnitine [endoplasmic reticulum] + L-carnitine [cytosol]
   Genes: SLC22A5

56. (reversible)
   (9Z,12Z,15Z,18Z)-tetracosatetraenoylcarnitine [endoplasmic reticulum] + L-carnitine [cytosol] -> (9Z,12Z,15Z,18Z)-tetracosatetraenoylcarnitine [cytosol] + L-carnitine [endoplasmic reticulum]
   Genes: SLC22A5

57. (reversible) (arm)
   (9Z,12Z,15Z,18Z)-tetracosatetraenoylcarnitine + CoA -> pmet_HMR_2924_REV  (cytosol)
   Genes: CPT1A or CPT1C or CPT1B

58. (reversible) (No1)
   1.4172e-07 prot_P50416 + pmet_HMR_2924_REV -> (9Z,12Z,15Z,18Z)-tetracosatetraenoyl-CoA + L-carnitine  (cytosol)
   Genes: CPT1A

59. (arm)
   (9Z,12Z,15Z,18Z)-tetracosatetraenoyl-CoA + L-carnitine -> pmet_HMR_2924  (cytosol)
   Genes: CPT1A or CPT1C or CPT1B

60. (No1)
   1.4172e-07 prot_P50416 + pmet_HMR_2924 -> (9Z,12Z,15Z,18Z)-tetracosatetraenoylcarnitine + CoA  (cytosol)
   Genes: CPT1A

61. (No2)
   1.4172e-07 prot_Q8TCG5 + pmet_HMR_2924 -> (9Z,12Z,15Z,18Z)-tetracosatetraenoylcarnitine + CoA  (cytosol)
   Genes: CPT1C

62. (No3)
   1.4172e-07 prot_Q92523 + pmet_HMR_2924 -> (9Z,12Z,15Z,18Z)-tetracosatetraenoylcarnitine + CoA  (cytosol)
   Genes: CPT1B

63. HMR_2791
   L-carnitine [cytosol] + tetradecanoylcarnitine [endoplasmic reticulum] -> L-carnitine [endoplasmic reticulum] + tetradecanoylcarnitine [cytosol]
   Genes: SLC22A5

64. HMR_2928
   (6Z,9Z,12Z,15Z,18Z)-tetracosapentaenoylcarnitine [cytosol] + L-carnitine [endoplasmic reticulum] -> (6Z,9Z,12Z,15Z,18Z)-tetracosapentaenoylcarnitine [endoplasmic reticulum] + L-carnitine [cytosol]
   Genes: SLC22A5

65. (reversible)
   (6Z,9Z,12Z,15Z,18Z)-tetracosapentaenoylcarnitine [endoplasmic reticulum] + L-carnitine [cytosol] -> (6Z,9Z,12Z,15Z,18Z)-tetracosapentaenoylcarnitine [cytosol] + L-carnitine [endoplasmic reticulum]
   Genes: SLC22A5

66. (reversible) (arm)
   (6Z,9Z,12Z,15Z,18Z)-tetracosapentaenoylcarnitine + CoA -> pmet_HMR_2927_REV  (cytosol)
   Genes: CPT1A or CPT1C or CPT1B

67. (reversible) (No1)
   1.4172e-07 prot_P50416 + pmet_HMR_2927_REV -> (6Z,9Z,12Z,15Z,18Z)-tetracosapentaenoyl-CoA + L-carnitine  (cytosol)
   Genes: CPT1A

68. (arm)
   (6Z,9Z,12Z,15Z,18Z)-tetracosapentaenoyl-CoA + L-carnitine -> pmet_HMR_2927  (cytosol)
   Genes: CPT1A or CPT1C or CPT1B

69. (No1)
   1.4172e-07 prot_P50416 + pmet_HMR_2927 -> (6Z,9Z,12Z,15Z,18Z)-tetracosapentaenoylcarnitine + CoA  (cytosol)
   Genes: CPT1A

70. (No2)
   1.4172e-07 prot_Q8TCG5 + pmet_HMR_2927 -> (6Z,9Z,12Z,15Z,18Z)-tetracosapentaenoylcarnitine + CoA  (cytosol)
   Genes: CPT1C

71. (No3)
   1.4172e-07 prot_Q92523 + pmet_HMR_2927 -> (6Z,9Z,12Z,15Z,18Z)-tetracosapentaenoylcarnitine + CoA  (cytosol)
   Genes: CPT1B

72. HMR_2793
   L-carnitine [cytosol] + tetradecenoylcarnitine(5) [endoplasmic reticulum] -> L-carnitine [endoplasmic reticulum] + tetradecenoylcarnitine(5) [cytosol]
   Genes: SLC22A5

73. HMR_2931
   (6Z,9Z,12Z,15Z,18Z,21Z)-tetracosahexaenoylcarnitine [cytosol] + L-carnitine [endoplasmic reticulum] -> (6Z,9Z,12Z,15Z,18Z,21Z)-tetracosahexaenoylcarnitine [endoplasmic reticulum] + L-carnitine [cytosol]
   Genes: SLC22A5

74. (reversible)
   (6Z,9Z,12Z,15Z,18Z,21Z)-tetracosahexaenoylcarnitine [endoplasmic reticulum] + L-carnitine [cytosol] -> (6Z,9Z,12Z,15Z,18Z,21Z)-tetracosahexaenoylcarnitine [cytosol] + L-carnitine [endoplasmic reticulum]
   Genes: SLC22A5

75. (reversible) (arm)
   (6Z,9Z,12Z,15Z,18Z,21Z)-tetracosahexaenoylcarnitine + CoA -> pmet_HMR_2930_REV  (cytosol)
   Genes: CPT1A or CPT1C or CPT1B

76. (reversible) (No1)
   1.4172e-07 prot_P50416 + pmet_HMR_2930_REV -> (6Z,9Z,12Z,15Z,18Z,21Z)-tetracosahexaenoyl-CoA + L-carnitine  (cytosol)
   Genes: CPT1A

77. (arm)
   (6Z,9Z,12Z,15Z,18Z,21Z)-tetracosahexaenoyl-CoA + L-carnitine -> pmet_HMR_2930  (cytosol)
   Genes: CPT1A or CPT1C or CPT1B

78. (No1)
   1.4172e-07 prot_P50416 + pmet_HMR_2930 -> (6Z,9Z,12Z,15Z,18Z,21Z)-tetracosahexaenoylcarnitine + CoA  (cytosol)
   Genes: CPT1A

79. (No2)
   1.4172e-07 prot_Q8TCG5 + pmet_HMR_2930 -> (6Z,9Z,12Z,15Z,18Z,21Z)-tetracosahexaenoylcarnitine + CoA  (cytosol)
   Genes: CPT1C

80. (No3)
   1.4172e-07 prot_Q92523 + pmet_HMR_2930 -> (6Z,9Z,12Z,15Z,18Z,21Z)-tetracosahexaenoylcarnitine + CoA  (cytosol)
   Genes: CPT1B

81. HMR_2795
   L-carnitine [cytosol] + tetradecenoylcarnitine(7) [endoplasmic reticulum] -> L-carnitine [endoplasmic reticulum] + tetradecenoylcarnitine(7) [cytosol]
   Genes: SLC22A5

82. (reversible)
   L-carnitine [endoplasmic reticulum] + O-acetylcarnitine [cytosol] -> L-carnitine [cytosol] + O-acetylcarnitine [endoplasmic reticulum]
   Genes: SLC22A5

83. HMR_2797
   L-carnitine [cytosol] + tetradecenoylcarnitine(9) [endoplasmic reticulum] -> L-carnitine [endoplasmic reticulum] + tetradecenoylcarnitine(9) [cytosol]
   Genes: SLC22A5

84. (reversible)
   L-carnitine [endoplasmic reticulum] + malonyl-carnitin [cytosol] -> L-carnitine [cytosol] + malonyl-carnitin [endoplasmic reticulum]
   Genes: SLC25A20 or SLC25A29

85. HMR_2799
   L-carnitine [cytosol] + pentadecanoylcarnitine [endoplasmic reticulum] -> L-carnitine [endoplasmic reticulum] + pentadecanoylcarnitine [cytosol]
   Genes: SLC22A5

86. (reversible)
   L-carnitine [endoplasmic reticulum] + tridecanoylcarnitine [cytosol] -> L-carnitine [cytosol] + tridecanoylcarnitine [endoplasmic reticulum]
   Genes: SLC22A5

87. HMR_2801
   L-carnitine [cytosol] + L-palmitoylcarnitine [endoplasmic reticulum] -> L-carnitine [endoplasmic reticulum] + L-palmitoylcarnitine [cytosol]
   Genes: SLC22A5

88. (reversible)
   L-carnitine [endoplasmic reticulum] + tetradecanoylcarnitine [cytosol] -> L-carnitine [cytosol] + tetradecanoylcarnitine [endoplasmic reticulum]
   Genes: SLC22A5

89. HMR_2805
   hexadecenoylcarnitine(9) [endoplasmic reticulum] + L-carnitine [cytosol] -> hexadecenoylcarnitine(9) [cytosol] + L-carnitine [endoplasmic reticulum]
   Genes: SLC22A5

90. (reversible)
   hexadecenoylcarnitine(9) [cytosol] + L-carnitine [endoplasmic reticulum] -> hexadecenoylcarnitine(9) [endoplasmic reticulum] + L-carnitine [cytosol]
   Genes: SLC22A5

91. (reversible) (No1)
   CoA [endoplasmic reticulum] + hexadecenoylcarnitine(9) [endoplasmic reticulum] + 7.215e-06 prot_P43155 [cytosol] -> 7-hexadecenoyl-CoA [endoplasmic reticulum] + L-carnitine [endoplasmic reticulum]
   Genes: CRAT

92. (No1)
   7-hexadecenoyl-CoA [endoplasmic reticulum] + L-carnitine [endoplasmic reticulum] + 7.215e-06 prot_P43155 [cytosol] -> CoA [endoplasmic reticulum] + hexadecenoylcarnitine(9) [endoplasmic reticulum]
   Genes: CRAT

93. (reversible)
   L-carnitine [endoplasmic reticulum] + tetradecenoylcarnitine(5) [cytosol] -> L-carnitine [cytosol] + tetradecenoylcarnitine(5) [endoplasmic reticulum]
   Genes: SLC22A5

94. HMR_2807
   L-carnitine [cytosol] + palmitoleoyl-carnitine [endoplasmic reticulum] -> L-carnitine [endoplasmic reticulum] + palmitoleoyl-carnitine [cytosol]
   Genes: SLC22A5

95. (reversible)
   L-carnitine [endoplasmic reticulum] + tetradecenoylcarnitine(7) [cytosol] -> L-carnitine [cytosol] + tetradecenoylcarnitine(7) [endoplasmic reticulum]
   Genes: SLC22A5

96. HMR_2811
   heptadecanoylcarnitine [endoplasmic reticulum] + L-carnitine [cytosol] -> heptadecanoylcarnitine [cytosol] + L-carnitine [endoplasmic reticulum]
   Genes: SLC22A5

97. (reversible)
   heptadecanoylcarnitine [cytosol] + L-carnitine [endoplasmic reticulum] -> heptadecanoylcarnitine [endoplasmic reticulum] + L-carnitine [cytosol]
   Genes: SLC22A5

98. (No1)
   CoA [endoplasmic reticulum] + heptadecanoylcarnitine [endoplasmic reticulum] + 7.215e-06 prot_P43155 [cytosol] -> heptadecanoyl-CoA [endoplasmic reticulum] + L-carnitine [endoplasmic reticulum]
   Genes: CRAT

99. (reversible) (No1)
   heptadecanoyl-CoA [endoplasmic reticulum] + L-carnitine [endoplasmic reticulum] + 7.215e-06 prot_P43155 [cytosol] -> CoA [endoplasmic reticulum] + heptadecanoylcarnitine [endoplasmic reticulum]
   Genes: CRAT

100. (reversible)
   L-carnitine [endoplasmic reticulum] + tetradecenoylcarnitine(9) [cytosol] -> L-carnitine [cytosol] + tetradecenoylcarnitine(9) [endoplasmic reticulum]
   Genes: SLC22A5

101. HMR_2813
   heptadecenoylcarnitine(7) [endoplasmic reticulum] + L-carnitine [cytosol] -> heptadecenoylcarnitine(7) [cytosol] + L-carnitine [endoplasmic reticulum]
   Genes: SLC22A5

102. (reversible)
   heptadecenoylcarnitine(7) [cytosol] + L-carnitine [endoplasmic reticulum] -> heptadecenoylcarnitine(7) [endoplasmic reticulum] + L-carnitine [cytosol]
   Genes: SLC22A5

103. (reversible) (No1)
   CoA [endoplasmic reticulum] + heptadecenoylcarnitine(7) [endoplasmic reticulum] + 7.215e-06 prot_P43155 [cytosol] -> (10Z)-heptadecenoyl-CoA [endoplasmic reticulum] + L-carnitine [endoplasmic reticulum]
   Genes: CRAT

104. (No1)
   (10Z)-heptadecenoyl-CoA [endoplasmic reticulum] + L-carnitine [endoplasmic reticulum] + 7.215e-06 prot_P43155 [cytosol] -> CoA [endoplasmic reticulum] + heptadecenoylcarnitine(7) [endoplasmic reticulum]
   Genes: CRAT

105. (reversible)
   L-carnitine [endoplasmic reticulum] + pentadecanoylcarnitine [cytosol] -> L-carnitine [cytosol] + pentadecanoylcarnitine [endoplasmic reticulum]
   Genes: SLC22A5

106. HMR_2815
   heptadecenoylcarnitine(8) [endoplasmic reticulum] + L-carnitine [cytosol] -> heptadecenoylcarnitine(8) [cytosol] + L-carnitine [endoplasmic reticulum]
   Genes: SLC22A5

107. (reversible)
   heptadecenoylcarnitine(8) [cytosol] + L-carnitine [endoplasmic reticulum] -> heptadecenoylcarnitine(8) [endoplasmic reticulum] + L-carnitine [cytosol]
   Genes: SLC22A5

108. (reversible) (No1)
   CoA [endoplasmic reticulum] + heptadecenoylcarnitine(8) [endoplasmic reticulum] + 7.215e-06 prot_P43155 [cytosol] -> 9-heptadecenoyl-CoA [endoplasmic reticulum] + L-carnitine [endoplasmic reticulum]
   Genes: CRAT

109. (No1)
   9-heptadecenoyl-CoA [endoplasmic reticulum] + L-carnitine [endoplasmic reticulum] + 7.215e-06 prot_P43155 [cytosol] -> CoA [endoplasmic reticulum] + heptadecenoylcarnitine(8) [endoplasmic reticulum]
   Genes: CRAT

110. (reversible)
   L-carnitine [endoplasmic reticulum] + L-palmitoylcarnitine [cytosol] -> L-carnitine [cytosol] + L-palmitoylcarnitine [endoplasmic reticulum]
   Genes: SLC22A5

111. HMR 2817
   L-carnitine [cytosol] + stearoylcarnitine [endoplasmic reticulum] -> L-carnitine [endoplasmic reticulum] + stearoylcarnitine [cytosol]
   Genes: SLC22A5

112. (reversible)
   L-carnitine [endoplasmic reticulum] + palmitoleoyl-carnitine [cytosol] -> L-carnitine [cytosol] + palmitoleoyl-carnitine [endoplasmic reticulum]
   Genes: SLC22A5

113. HMR 2821
   L-carnitine [cytosol] + octadecenoylcarnitine(5) [endoplasmic reticulum] -> L-carnitine [endoplasmic reticulum] + octadecenoylcarnitine(5) [cytosol]
   Genes: SLC22A5

114. (reversible)
   L-carnitine [endoplasmic reticulum] + stearoylcarnitine [cytosol] -> L-carnitine [cytosol] + stearoylcarnitine [endoplasmic reticulum]
   Genes: SLC22A5

115. HMR_2823
   L-carnitine [cytosol] + octadecenoylcarnitine(7) [endoplasmic reticulum] -> L-carnitine [endoplasmic reticulum] + octadecenoylcarnitine(7) [cytosol]
   Genes: SLC22A5

116. (reversible)
   L-carnitine [endoplasmic reticulum] + octadecenoylcarnitine(5) [cytosol] -> L-carnitine [cytosol] + octadecenoylcarnitine(5) [endoplasmic reticulum]
   Genes: SLC22A5

117. HMR_2831
   L-carnitine [cytosol] + octadecenoylcarnitine(11) [endoplasmic reticulum] -> L-carnitine [endoplasmic reticulum] + octadecenoylcarnitine(11) [cytosol]
   Genes: SLC22A5

118. (reversible)
   L-carnitine [endoplasmic reticulum] + octadecenoylcarnitine(7) [cytosol] -> L-carnitine [cytosol] + octadecenoylcarnitine(7) [endoplasmic reticulum]
   Genes: SLC22A5

119. HMR_2835
   L-carnitine [cytosol] + nonadecanoylcarnitine [endoplasmic reticulum] -> L-carnitine [endoplasmic reticulum] + nonadecanoylcarnitine [cytosol]
   Genes: SLC22A5

120. (reversible)
   L-carnitine [endoplasmic reticulum] + octadecenoylcarnitine(11) [cytosol] -> L-carnitine [cytosol] + octadecenoylcarnitine(11) [endoplasmic reticulum]
   Genes: SLC22A5

121. HMR_2837
   eicosanoylcarnitine [endoplasmic reticulum] + L-carnitine [cytosol] -> eicosanoylcarnitine [cytosol] + L-carnitine [endoplasmic reticulum]
   Genes: SLC22A5

122. (reversible)
   eicosanoylcarnitine [cytosol] + L-carnitine [endoplasmic reticulum] -> eicosanoylcarnitine [endoplasmic reticulum] + L-carnitine [cytosol]
   Genes: SLC22A5

123. (No1)
   CoA [endoplasmic reticulum] + eicosanoylcarnitine [endoplasmic reticulum] + 7.215e-06 prot_P43155 [cytosol] -> eicosanoyl-CoA [endoplasmic reticulum] + L-carnitine [endoplasmic reticulum]
   Genes: CRAT

124. (reversible) (No1)
   eicosanoyl-CoA [endoplasmic reticulum] + L-carnitine [endoplasmic reticulum] + 7.215e-06 prot_P43155 [cytosol] -> CoA [endoplasmic reticulum] + eicosanoylcarnitine [endoplasmic reticulum]
   Genes: CRAT

125. (reversible)
   L-carnitine [endoplasmic reticulum] + nonadecanoylcarnitine [cytosol] -> L-carnitine [cytosol] + nonadecanoylcarnitine [endoplasmic reticulum]
   Genes: SLC22A5

126. HMR_2839
   eicosenoylcarnitine(9) [endoplasmic reticulum] + L-carnitine [cytosol] -> eicosenoylcarnitine(9) [cytosol] + L-carnitine [endoplasmic reticulum]
   Genes: SLC22A5

127. (reversible)
   eicosenoylcarnitine(9) [cytosol] + L-carnitine [endoplasmic reticulum] -> eicosenoylcarnitine(9) [endoplasmic reticulum] + L-carnitine [cytosol]
   Genes: SLC22A5

128. (reversible) (No1)
   CoA [endoplasmic reticulum] + eicosenoylcarnitine(9) [endoplasmic reticulum] + 7.215e-06 prot_P43155 [cytosol] -> (11Z)-eicosenoyl-CoA [endoplasmic reticulum] + L-carnitine [endoplasmic reticulum]
   Genes: CRAT

129. (No1)
   (11Z)-eicosenoyl-CoA [endoplasmic reticulum] + L-carnitine [endoplasmic reticulum] + 7.215e-06 prot_P43155 [cytosol] -> CoA [endoplasmic reticulum] + eicosenoylcarnitine(9) [endoplasmic reticulum]
   Genes: CRAT

130. (reversible)
   eicosenoylcarnitine(11) [cytosol] + L-carnitine [endoplasmic reticulum] -> eicosenoylcarnitine(11) [endoplasmic reticulum] + L-carnitine [cytosol]
   Genes: SLC22A5

131. HMR_2841
   eicosenoylcarnitine(11) [endoplasmic reticulum] + L-carnitine [cytosol] -> eicosenoylcarnitine(11) [cytosol] + L-carnitine [endoplasmic reticulum]
   Genes: SLC22A5

132. (reversible)
   eicosenoylcarnitine(7) [cytosol] + L-carnitine [endoplasmic reticulum] -> eicosenoylcarnitine(7) [endoplasmic reticulum] + L-carnitine [cytosol]
   Genes: SLC22A5

133. HMR_2843
   eicosenoylcarnitine(7) [endoplasmic reticulum] + L-carnitine [cytosol] -> eicosenoylcarnitine(7) [cytosol] + L-carnitine [endoplasmic reticulum]
   Genes: SLC22A5

134. (reversible)
   heneicosanoylcarnitine [cytosol] + L-carnitine [endoplasmic reticulum] -> heneicosanoylcarnitine [endoplasmic reticulum] + L-carnitine [cytosol]
   Genes: SLC22A5

135. HMR_2849
   heneicosanoylcarnitine [endoplasmic reticulum] + L-carnitine [cytosol] -> heneicosanoylcarnitine [cytosol] + L-carnitine [endoplasmic reticulum]
   Genes: SLC22A5

136. (reversible)
   docosanoylcarnitine [cytosol] + L-carnitine [endoplasmic reticulum] -> docosanoylcarnitine [endoplasmic reticulum] + L-carnitine [cytosol]
   Genes: SLC22A5

137. HMR 2851
   docosanoylcarnitine [endoplasmic reticulum] + L-carnitine [cytosol] -> docosanoylcarnitine [cytosol] + L-carnitine [endoplasmic reticulum]
   Genes: SLC22A5

138. (reversible)
   docosenoylcarnitine [cytosol] + L-carnitine [endoplasmic reticulum] -> docosenoylcarnitine [endoplasmic reticulum] + L-carnitine [cytosol]
   Genes: SLC22A5

139. HMR_2853
   docosenoylcarnitine [endoplasmic reticulum] + L-carnitine [cytosol] -> docosenoylcarnitine [cytosol] + L-carnitine [endoplasmic reticulum]
   Genes: SLC22A5

140. (reversible)
   docosenoylcarnitine(11) [cytosol] + L-carnitine [endoplasmic reticulum] -> docosenoylcarnitine(11) [endoplasmic reticulum] + L-carnitine [cytosol]
   Genes: SLC22A5

141. HMR_2855
   docosenoylcarnitine(11) [endoplasmic reticulum] + L-carnitine [cytosol] -> docosenoylcarnitine(11) [cytosol] + L-carnitine [endoplasmic reticulum]
   Genes: SLC22A5

142. (reversible)
   L-carnitine [endoplasmic reticulum] + octadecatrienoylcarnitine [cytosol] -> L-carnitine [cytosol] + octadecatrienoylcarnitine [endoplasmic reticulum]
   Genes: SLC22A5

143. HMR 2857
   L-carnitine [cytosol] + octadecatrienoylcarnitine [endoplasmic reticulum] -> L-carnitine [endoplasmic reticulum] + octadecatrienoylcarnitine [cytosol]
   Genes: SLC22A5

144. (reversible)
   docosahexaenoylcarnitine [cytosol] + L-carnitine [endoplasmic reticulum] -> docosahexaenoylcarnitine [endoplasmic reticulum] + L-carnitine [cytosol]
   Genes: SLC22A5

145. HMR_2869
   docosahexaenoylcarnitine [endoplasmic reticulum] + L-carnitine [cytosol] -> docosahexaenoylcarnitine [cytosol] + L-carnitine [endoplasmic reticulum]
   Genes: SLC22A5

146. (reversible)
   L-carnitine [endoplasmic reticulum] + linoleic-carnitine [cytosol] -> L-carnitine [cytosol] + linoleic-carnitine [endoplasmic reticulum]
   Genes: SLC22A5

147. HMR_2880
   L-carnitine [cytosol] + linoleic-carnitine [endoplasmic reticulum] -> L-carnitine [endoplasmic reticulum] + linoleic-carnitine [cytosol]
   Genes: SLC22A5

148. (reversible)
   gamma-linolenoylcarnitine [cytosol] + L-carnitine [endoplasmic reticulum] -> gamma-linolenoylcarnitine [endoplasmic reticulum] + L-carnitine [cytosol]
   Genes: SLC22A5

149. HMR 2884
   gamma-linolenoylcarnitine [endoplasmic reticulum] + L-carnitine [cytosol] -> gamma-linolenoylcarnitine [cytosol] + L-carnitine [endoplasmic reticulum]
   Genes: SLC22A5

150. (reversible)
   eicosatrienoylcarnitine [cytosol] + L-carnitine [endoplasmic reticulum] -> eicosatrienoylcarnitine [endoplasmic reticulum] + L-carnitine [cytosol]
   Genes: SLC22A5

151. HMR 2888
   eicosatrienoylcarnitine [endoplasmic reticulum] + L-carnitine [cytosol] -> eicosatrienoylcarnitine [cytosol] + L-carnitine [endoplasmic reticulum]
   Genes: SLC22A5

152. (reversible)
   arachidonyl-carnitine [cytosol] + L-carnitine [endoplasmic reticulum] -> arachidonyl-carnitine [endoplasmic reticulum] + L-carnitine [cytosol]
   Genes: SLC22A5

153. HMR_2892
   arachidonyl-carnitine [endoplasmic reticulum] + L-carnitine [cytosol] -> arachidonyl-carnitine [cytosol] + L-carnitine [endoplasmic reticulum]
   Genes: SLC22A5

154. (reversible)
   L-carnitine [endoplasmic reticulum] + ocosatetraenoylcarnitine [cytosol] -> L-carnitine [cytosol] + ocosatetraenoylcarnitine [endoplasmic reticulum]
   Genes: SLC22A5

155. HMR_2896
   L-carnitine [cytosol] + ocosatetraenoylcarnitine [endoplasmic reticulum] -> L-carnitine [endoplasmic reticulum] + ocosatetraenoylcarnitine [cytosol]
   Genes: SLC22A5

156. (reversible)
   eicosadienoylcarnitine [cytosol] + L-carnitine [endoplasmic reticulum] -> eicosadienoylcarnitine [endoplasmic reticulum] + L-carnitine [cytosol]
   Genes: SLC22A5

157. HMR_2900
   eicosadienoylcarnitine [endoplasmic reticulum] + L-carnitine [cytosol] -> eicosadienoylcarnitine [cytosol] + L-carnitine [endoplasmic reticulum]
   Genes: SLC22A5

158. (reversible)
   L-carnitine [endoplasmic reticulum] + tricosanoylcarnitine [cytosol] -> L-carnitine [cytosol] + tricosanoylcarnitine [endoplasmic reticulum]
   Genes: SLC22A5

159. HMR_2907
   L-carnitine [cytosol] + tricosanoylcarnitine [endoplasmic reticulum] -> L-carnitine [endoplasmic reticulum] + tricosanoylcarnitine [cytosol]
   Genes: SLC22A5

160. (reversible)
   L-carnitine [endoplasmic reticulum] + tetracosanoylcarnitine [cytosol] -> L-carnitine [cytosol] + tetracosanoylcarnitine [endoplasmic reticulum]
   Genes: SLC22A5

161. HMR_2910
   L-carnitine [cytosol] + tetracosanoylcarnitine [endoplasmic reticulum] -> L-carnitine [endoplasmic reticulum] + tetracosanoylcarnitine [cytosol]
   Genes: SLC22A5

162. (reversible)
   hexacosanoylcarnitine [cytosol] + L-carnitine [endoplasmic reticulum] -> hexacosanoylcarnitine [endoplasmic reticulum] + L-carnitine [cytosol]
   Genes: SLC22A5

163. HMR_2916
   hexacosanoylcarnitine [endoplasmic reticulum] + L-carnitine [cytosol] -> hexacosanoylcarnitine [cytosol] + L-carnitine [endoplasmic reticulum]
   Genes: SLC22A5

164. (arm)
   CoA + hexacosanoylcarnitine -> pmet_HMR_2915  (cytosol)
   Genes: CPT1A or CPT1C or CPT1B

165. (No1)
   1.4172e-07 prot_P50416 + pmet_HMR_2915 -> hexacosanoyl-CoA + L-carnitine  (cytosol)
   Genes: CPT1A

166. (reversible) (arm)
   hexacosanoyl-CoA + L-carnitine -> pmet_HMR_2915_REV  (cytosol)
   Genes: CPT1A or CPT1C or CPT1B

Subsystem: Carnitine shuttle (endoplasmic reticular)